Path2Models BMID000000141771: Glucosinolate biosynthesis
Organism: Ashbya gossypii (strain ATCC 10895 / CBS 109.51 / FGSC 9923 / NRRL Y-1056)
3 reactions and 1 gene.
The model assigns no subsystems; reactions are grouped by the KEGG pathway of their KEGG reaction, so a group may be only a fragment of its pathway. Arrows are two-way because the pipeline did not curate directions.

- 3-methyl-2-oxobutanoate + L-glutamate <-> L-valine zwitterion + 2-oxoglutarate in the intracellular. L-Valine:2-oxoglutarate aminotransferase (EC 2.6.1.42, 2.6.1.6), encoded by BAT1 [AGOS_ADL384W].
- 2-oxoglutarate + L-isoleucine zwitterion <-> (S)-3-methyl-2-oxovalerate + L-glutamate in the intracellular. L-Isoleucine:2-oxoglutarate aminotransferase (EC 2.6.1.42, 2.6.1.67), encoded by BAT1 [AGOS_ADL384W].
- 4-methyl-2-oxopentanoate + L-glutamate <-> L-leucine zwitterion + 2-oxoglutarate in the intracellular. L-Leucine:2-oxoglutarate aminotransferase (EC 2.6.1.42, 2.6.1.6, 2.6.1.67), encoded by BAT1 [AGOS_ADL384W].